Phosphatidylglycerol biosynthesis in Acinetobacter piscicola

Class: Phospholipid metabolism. Proteins placed by automatic annotation (unreviewed entries).

Sub-pathway: phosphatidylglycerol from CDP-diacylglycerol
Step 2 of 2: phosphatidylglycerophosphatase (EC 3.1.3.27). Genes: G0028_00805 (A0A7S7AFY2)
  a 1,2-diacyl-sn-glycero-3-phospho-(1'-sn-glycero-3'-phosphate) + H2O = a 1,2-diacyl-sn-glycero-3-phospho-(1'-sn-glycerol) + phosphate [RHEA:33751]
